EMBL GEMs Salibacterium qingdaonense CGMCC 1 6134: Oxidative Phosphorylation
Organism: Salibacterium qingdaonense CGMCC 1 6134
11 reactions and 11 genes.
The model file names no subsystems; reactions are grouped by the subsystem or pathway that their identifiers have in BiGG, VMH, KEGG or MetaCyc, so a group may be only a fragment of its pathway.

reaction | equation | compartment | EC | gene rule | PMID
G3PD5: Glycerol-3-phosphate dehydrogenase (ubiquinone-8) | Glycerol 3-phosphate + Ubiquinone-8 -> Dihydroxyacetone phosphate + Ubiquinol-8 | cytosol | - | WP_090925416.1 | -
G3PD6: Glycerol-3-phosphate dehydrogenase (menaquinone-8) | Glycerol 3-phosphate + Menaquinone 8 -> Dihydroxyacetone phosphate + Menaquinol 8 | cytosol | - | WP_090925416.1 | -
GLCDpp: Glucose dehydrogenase (ubiquinone-8 as acceptor) (periplasm) | Ubiquinone-8 [cytosol] + D-Glucose [periplasm] + H2O [periplasm] -> Ubiquinol-8 [cytosol] + D-Gluconate [periplasm] + H+ [periplasm] | several | - | WP_090926892.1 | -
NADH10: NADH dehydrogenase (menaquinone-8 & 0 protons) | H+ + Menaquinone 8 + Nicotinamide adenine dinucleotide - reduced -> Menaquinol 8 + Nicotinamide adenine dinucleotide | cytosol | - | WP_090926099.1 | -
NADPHQR2: NADPH Quinone Reductase (Ubiquinone-8) | H+ + Nicotinamide adenine dinucleotide phosphate - reduced + Ubiquinone-8 -> Nicotinamide adenine dinucleotide phosphate + Ubiquinol-8 | cytosol | - | WP_090925093.1 | -
NADPHQR3: NADPH Quinone Reductase (Menaquinone-8) | H+ + Menaquinone 8 + Nicotinamide adenine dinucleotide phosphate - reduced -> Menaquinol 8 + Nicotinamide adenine dinucleotide phosphate | cytosol | - | WP_090926099.1 | -
NTRIR2x: Nitrite Reductase (NADH) | 5 H+ + 3 Nicotinamide adenine dinucleotide - reduced + Nitrite -> 2 H2O + 3 Nicotinamide adenine dinucleotide + Ammonium | cytosol | 1.7.1.4 | WP_090925222.1 and WP_090925223.1 | -
QRr | H+ + Nicotinamide adenine dinucleotide phosphate - reduced + Ubiquinone -> Nicotinamide adenine dinucleotide phosphate + Ubiquinol | cytosol | - | WP_090925093.1 | -
TRDR: Thioredoxin reductase (NADPH) | H+ + Nicotinamide adenine dinucleotide phosphate - reduced + Oxidized thioredoxin -> Nicotinamide adenine dinucleotide phosphate + Reduced thioredoxin | cytosol | 1.8.1.9 | WP_090926291.1 or WP_090926904.1 or WP_090927719.1 or WP_090928034.1 or WP_090928049.1 | -
G3PD7: Glycerol-3-phosphate dehydrogenase (demethylmenaquinone-8) | 2-Demethylmenaquinone 8 + Glycerol 3-phosphate -> 2-Demethylmenaquinol 8 + Dihydroxyacetone phosphate | cytosol | 1.1.99.5 | WP_090925416.1 | -
TMAOR2e: Trimethylamine N-oxide reductase (demethylmenaquinol 8) | 2-Demethylmenaquinol 8 [cytosol] + H+ [extracellular space] + Trimethylamine N-oxide [extracellular space] -> 2-Demethylmenaquinone 8 [cytosol] + H2O [extracellular space] + Trimethylamine [extracellular space] | several | - | - | -